Organism: Alteribacter lacisalsi. Proteins placed by automatic annotation (unreviewed entries).

Sub-pathway: S-adenosyl-L-methionine from L-methionine
Step 1 of 1: methionine adenosyltransferase (EC 2.5.1.6). Genes: metK (CR205_00470, A0A2W0H5J6)
  L-methionine + ATP + H2O = S-adenosyl-L-methionine + phosphate + diphosphate [RHEA:21080]

Pathway: S-adenosyl-L-methionine biosynthesis (amino-acid biosynthesis) in Alteribacter lacisalsi.
